Cell cycle organisation > mitosis and meiosis > meiotic recombination > meiotic double strand break processing > MRE11-RAD50-NBS1 (MRN) complex > component MRE11
Oryza sativa ssp. japonica, MapMan bin assignment (PLAZA 5.0)

Identifier: 13.3.5.3.1.1
Parent bin: Cell cycle organisation > mitosis and meiosis > meiotic recombination > meiotic double strand break processing > MRE11-RAD50-NBS1 (MRN) complex

Genes assigned to this bin (2):
- LOC4337137 (double-strand break repair protein MRE11-like)
- Os08g0177600
